A KEGG organism pathway
Organism: Qipengyuania rhodophyticola (Prokaryotes > Bacteria > Alphaproteobacteria > Qipengyuania)
The steps and any description are KEGG's general ones. This genome's genes are matched to them by orthology.
Only part of this genome's gene assignments is listed here.

Reactions:
Enzyme N6-(dihydrolipoyl)lysine <=> Enzyme N6-(lipoyl)lysine. Enzyme N6-(dihydrolipoyl)lysine + NAD+ <=> Enzyme N6-(lipoyl)lysine + NADH + H+ (R07618, EC 1.8.1.4). Catalysed by dihydrolipoyl dehydrogenase: lpdA (ACFCXQ_10715), lpdA (ACFCXQ_12245).
Phosphoenolpyruvate => Pyruvate. ATP + Pyruvate <=> ADP + Phosphoenolpyruvate (R00200, EC 2.7.1.40). Catalysed by pyruvate kinase: pyk (ACFCXQ_05020).
Acetate <=> Acetyl adenylate. ATP + Acetate <=> Diphosphate + Acetyl adenylate (R00316, EC 6.2.1.1). Catalysed by acetyl-CoA synthetase: acs (ACFCXQ_02015).
Acetyl adenylate <=> Acetyl-CoA. Acetyl adenylate + CoA <=> AMP + Acetyl-CoA (R00236, EC 6.2.1.1). Catalysed by acetyl-CoA synthetase: acs.
Acetyl-CoA => Malonyl-CoA. ATP + Acetyl-CoA + HCO3- <=> ADP + Orthophosphate + Malonyl-CoA (R00742, EC 6.4.1.2). Catalysed by acetyl-CoA carboxylase, biotin carboxylase subunit: accC (ACFCXQ_08770).
Phosphoenolpyruvate => Pyruvate. Nucleoside triphosphate + Pyruvate <=> NDP + Phosphoenolpyruvate (R02320, EC 2.7.1.40). Catalysed by pyruvate kinase: pyk.

The pathway described above: Pyruvate metabolism - Qipengyuania rhodophyticola
KEGG pathway qip00620
Class: Metabolism > Carbohydrate metabolism
